Organism: Magnaporthiopsis poae ATCC 64411. Proteins placed by automatic annotation (unreviewed entries).

Member: tRNA (guanine(46)-N(7))-methyltransferase (EC 2.1.1.33). Genes: TRM8 (A0A0C4E055)
  guanosine(46) in tRNA + S-adenosyl-L-methionine = N(7)-methylguanosine(46) in tRNA + S-adenosyl-L-homocysteine [RHEA:42708]
Other members. Genes: MAPG_01147 (A0A0C4DMX9)

Pathway: N(7)-methylguanine-tRNA biosynthesis (trna modification) in Magnaporthiopsis poae ATCC 64411.
